Tricarboxylic acid cycle in Aureibaculum marinum

Class: Carbohydrate metabolism. Proteins placed by automatic annotation (unreviewed entries).

Sub-pathway: (S)-malate from fumarate
Step 1 of 1: fumarate hydratase (EC 4.2.1.2). Genes: fumC (EGM88_04940, A0A3N4NQN4)
  (S)-malate = fumarate + H2O [RHEA:12460]

Sub-pathway: isocitrate from oxaloacetate
Step 1 of 2: citrate synthase (unknown stereospecificity) (EC 2.3.3.16); citrate (Si)-synthase (EC 2.3.3.1). Genes: EGM88_02200 (A0A3N4NW81)
  oxaloacetate + acetyl-CoA + H2O = citrate + CoA + H(+) [RHEA:16845]
Step 2 of 2: aconitate hydratase (EC 4.2.1.3). Genes: EGM88_14180 (A0A3N4N9P4)
  citrate = D-threo-isocitrate [RHEA:10336]

Sub-pathway: succinate from succinyl-CoA (ligase route)
Step 1 of 1: succinate--CoA ligase (ADP-forming) (EC 6.2.1.5); succinate--CoA ligase (GDP-forming) (EC 6.2.1.4). Genes: sucD (EGM88_13810, A0A3N4NCF4), sucC (EGM88_10445, A0A3N4NNQ6)
  succinate + ATP + CoA = succinyl-CoA + ADP + phosphate [RHEA:17661]
  GTP + succinate + CoA = succinyl-CoA + GDP + phosphate [RHEA:22120]
